# Monobactam biosynthesis - Mucilaginibacter geliditolerans
KEGG pathway mgei00261
Organism: Mucilaginibacter geliditolerans (Prokaryotes > Bacteria > Bacteroidota > Mucilaginibacter)
Genes are placed on KEGG's reference pathway by orthology. The organism may not use every step.
Only part of this genome's gene assignments is listed here.
Class: Metabolism > Biosynthesis of other secondary metabolites

Reactions:
- Sulfate => Adenylyl sulfate. ATP + Sulfate <=> Diphosphate + Adenylyl sulfate (R00529, EC 2.7.7.4). Catalysed by sulfate adenylyltransferase subunit 2: cysD (HDF18_05770).
